Organism: Populus trichocarpa
Source: MapMan bin assignment (PLAZA 5.0)

Genes assigned to this bin (6):
LOC7490861, LOC7472681, LOC7491573, LOC18104837, LOC7490061, LOC7492063

MapMan bin: Amino acid metabolism > biosynthesis > serine family > non-photorespiratory serine > phosphoglycerate dehydrogenase
Identifier: 4.1.4.1.1
Parent bin: Amino acid metabolism > biosynthesis > serine family > non-photorespiratory serine
